CREB1 phosphorylation through the activation of Adenylate Cyclase

Organism: Caenorhabditis elegans
Source: Reactome R-CEL-442720; GO: chemical synaptic transmission (GO:0007268)

Inferred computationally, by protein orthology, from the curated human pathway; names of forms and residue numbers follow that pathway's proteins.

Parent pathway: Post NMDA receptor activation events

References, PMID: 19244110

Steps in order:

Step 1: cAMP binds PKA tetramer
Inputs: 4 cAMP + PKA tetramer
Outputs: PKA tetramer:4xcAMP
Location: cytosol
Where:
  cAMP = 3',5'-cyclic AMP(1-)
  PKA tetramer = complex of 2 PRKACA (kin-1), 2 PKA regulatory subunit
  PKA regulatory subunit = any of PRKAR1A (kin-2), PRKAR1B (kin-2)
  PKA tetramer:4xcAMP = complex of 4 cAMP, PKA tetramer
References, PMID: 16407073
Follows, from another pathway: Adenylate cyclase produces cAMP (in PKA activation)
Next: step 2

Step 2: cAMP induces dissociation of inactive PKA tetramers
Inputs: PKA tetramer:4xcAMP
Outputs: cAMP:PKA regulatory subunit + 2 PRKACA (kin-1)
Location: cytosol
Catalyst: PKA tetramer:4xcAMP, cAMP binding (active unit: PKA regulatory subunit)
Where:
  cAMP:PKA regulatory subunit = complex of 4 cAMP, 2 PKA regulatory subunit
References, PMID: 16407073

Participating genes (2): kin-1, kin-2